Redox homeostasis > controlled reactive oxygen generation > NADPH-oxidase (Rboh)
Cardamine hirsuta, MapMan bin assignment (PLAZA 5.0)

Identifier: 10.1.1
Parent bin: Redox homeostasis > controlled reactive oxygen generation

Genes assigned to this bin (10):
CARHR008980 CARHR019830 CARHR046890 CARHR154130 CARHR205760 CARHR232480 CARHR255350 CARHR257030 CARHR273640 CARHR284360
